Reproductive meristem phase change

Organism: Picea abies
Source: Plant Reactome R-PAB-9608575; GO: vegetative to reproductive phase transition of meristem (GO:0010228)

Inferred computationally, by protein orthology, from the curated rice pathway; names of forms and residue numbers follow that pathway's proteins.

Part of: Reproductive structure development

Steps (the source gives no order; links and order are inferred where one step's product is used by another):

Step 1: Localization of GRF10
Inputs: MA_126442g0020 [cytosol]
Outputs: MA_126442g0020 [nucleoplasm]
Leads to: step 2

Step 2: GRF10:GIF1 complex formation
Inputs: Homologues of GIF1 + MA_126442g0020
Outputs: GRF10:GIF1 complex
Compartment: nucleoplasm
Where:
  Homologues of GIF1 = any of MA_137340g0010, MA_9356g0010
  GRF10:GIF1 complex = complex of Homologues of GIF1, MA_126442g0020

Step 3: Localization of GRF6
Inputs: Homologues of GRF6 [cytosol]
Outputs: Homologues of GRF6 [nucleoplasm]
Where:
  Homologues of GRF6 = any of MA_111469g0010, MA_33661g0010, MA_137877g0010, MA_88101g0010
Leads to: step 4

Step 4: GRF6:GIF1 complex formation
Inputs: Homologues of GIF1 + Homologues of GRF6
Outputs: GRF6:GIF1 complex
Compartment: nucleoplasm
Where:
  GRF6:GIF1 complex = complex of Homologues of GIF1, Homologues of GRF6

Step 5: Localization of SNB
Inputs: Homologues of SNB [cytosol]
Outputs: Homologues of SNB [nucleoplasm]
Where:
  Homologues of SNB = any of MA_75070g0010, MA_2193g0020
Leads to: step 6

Step 6: SNB:ASP1 complex formation
Inputs: Homologues of TPL/TPR2 + Homologues of SNB
Outputs: SNB:ASP1 complex
Compartment: nucleoplasm
Where:
  Homologues of TPL/TPR2 = any of MA_33469g0010, MA_10434172g0010, MA_10436445g0020, MA_62110g0010, MA_60825g0010, MA_83125g0010, MA_10430083g0010
  SNB:ASP1 complex = complex of Homologues of SNB, Homologues of TPL/TPR2

Step 7: Localization of GAMYB
Inputs: Homologues of GAMYB [cytosol]
Outputs: Homologues of GAMYB [nucleoplasm]
Where:
  Homologues of GAMYB = any of MA_10208000g0010, MA_96853g0010

Step 8: Localization of SPL17
Inputs: Homologues of SPL17 [cytosol]
Outputs: Homologues of SPL17 [nucleoplasm]
Where:
  Homologues of SPL17 = any of MA_22749g0010, MA_10429891g0020, MA_10429891g0010, MA_10435426g0010, MA_10427464g0040, MA_10427464g0020

Step 9: Localization of SPL14
Inputs: Homologues of IPA1 (SPL14) [cytosol]
Outputs: Homologues of IPA1 (SPL14) [nucleoplasm]
Where:
  Homologues of IPA1 (SPL14) = any of MA_22749g0010, MA_10429891g0020, MA_10429891g0010, MA_10435426g0010, MA_10427464g0040, MA_10427464g0020

Step 10: Conversion of inactive cytokinin to active cytokinin
Inputs: H2O + 9-ribosyl-trans-zeatin 5'-phosphate [cytosol]
Outputs: trans-zeatin [cytosol] + D-ribose 5-phosphate [cytosol]
Enzyme or catalyst: Homologues of LOG [cytosol], hydrolase activity, hydrolyzing N-glycosyl compounds (EC 3.2.2)
Where:
  D-ribose 5-phosphate = D-ribofuranose 5-phosphate(2-)
  Homologues of LOG = any of MA_12058g0010, MA_925g0020

Step 11: Localization of AFB2
Inputs: Homologues of AFB2 [cytosol]
Outputs: Homologues of TIR1 [nucleoplasm]
Where:
  Homologues of AFB2 = any of MA_121693g0010, MA_92309g0010, MA_15842g0010, MA_14836g0010
  Homologues of TIR1 = any of MA_121693g0010, MA_92309g0010, MA_15842g0010, MA_14836g0010

Step 12: Localization of TIR1
Inputs: Homologues of AFB2 [cytosol]
Outputs: Homologues of TIR1 [nucleoplasm]

Genes (30): MA_10208000g0010, MA_10427464g0020, MA_10427464g0040, MA_10429891g0010, MA_10429891g0020, MA_10430083g0010, MA_10434172g0010, MA_10435426g0010, MA_10436445g0020, MA_111469g0010, MA_12058g0010, MA_121693g0010, MA_126442g0020, MA_137340g0010, MA_137877g0010, MA_14836g0010, MA_15842g0010, MA_2193g0020, MA_22749g0010, MA_33469g0010, MA_33661g0010, MA_60825g0010, MA_62110g0010, MA_75070g0010, MA_83125g0010, MA_88101g0010, MA_92309g0010, MA_925g0020, MA_9356g0010, MA_96853g0010